MapMan bin: RNA biosynthesis > transcriptional regulation > transcription factor (SAP)
Species: Ceratophyllum demersum
Database: MapMan bin assignment (PLAZA 5.0)
Identifier: 15.5.46
Parent bin: RNA biosynthesis > transcriptional regulation

Genes assigned to this bin (2):
- CDE04G3001
- CDE06G1141
